Membrane Lipid Metabolism in Pediococcus stilesii DSM 18001
Subsystem of EMBL GEMs Pediococcus stilesii DSM 18001, a genome-scale metabolic model of Pediococcus stilesii DSM 18001. It holds 26 reactions and 6 genes.
The model file names no subsystems; reactions are grouped by the subsystem or pathway that their identifiers have in BiGG, VMH, KEGG or MetaCyc, so a group may be only a fragment of its pathway.

- 3-Oxooctadecanoyl-CoA + CoA <-> Acetyl-CoA + Palmitoyl-CoA (n-C16:0CoA) in the cytosol. Acetyl-CoA acyltransferase (hexadecanoyl-CoA), (r), no gene assigned.
- 2 Acetyl-CoA <-> Acetoacetyl-CoA + CoA in the cytosol. Acetyl-CoA C-acetyltransferase (EC 2.3.1.9), no gene assigned.
- Acetoacetyl-CoA + H+ + NADH <-> (S)-3-Hydroxybutanoyl-CoA + NAD+ in the cytosol. 3-hydroxyacyl-CoA dehydrogenase (acetoacetyl-CoA) (EC 1.1.1.35), no gene assigned.
- (S)-3-Hydroxybutanoyl-CoA <-> Crotonoyl-CoA + H2O in the cytosol. 3-hydroxyacyl-CoA dehydratase (3-hydroxybutanoyl-CoA) (EC 4.2.1.55), encoded by WP_057803361.1.
- Butanoyl-CoA + FAD <-> Crotonoyl-CoA + FADH2 in the cytosol. Acyl-CoA dehydrogenase (butanoyl-CoA) (EC 1.3.99.3), no gene assigned.
- Acetyl-CoA + Tetradecanoyl-CoA (n-C14:0CoA) <-> 3-Oxohexadecanoyl-CoA + CoA in the cytosol. Acetyl-CoA C-acyltransferase (tetradecanoyl-CoA) (r) (EC 2.3.1.9), no gene assigned.
- 3-Oxohexadecanoyl-CoA + H+ + NADH <-> (S)-3-Hydroxyhexadecanoyl-CoA + NAD+ in the cytosol. 3-hydroxyacyl-CoA dehydrogenase (3-oxohexadecanoyl-CoA) (EC 1.1.1.35), no gene assigned.
- (S)-3-Hydroxyhexadecanoyl-CoA <-> H2O + Trans-Hexadec-2-enoyl-CoA in the cytosol. 3-hydroxyacyl-CoA dehydratase (3-hydroxyhexadecanoyl-CoA) (EC 4.2.1.74), encoded by WP_057803361.1.
- Hexadecenoyl-CoA (n-C16:1CoA) <-> Trans-Hexadec-2-enoyl-CoA in the cytosol. 3-cis-2-trans-enoyl-CoA isomerase (EC 5.3.3.8), encoded by WP_057803361.1.
- Acetyl-CoA + ATP + Bicarbonate -> ADP + H+ + Malonyl-CoA + Phosphate in the cytosol. Acetyl-CoA carboxylase (EC 6.4.1.2), no gene assigned.
- Acyl carrier protein + Malonyl-CoA <-> CoA + Malonyl-[acyl-carrier protein] in the cytosol. Malonyl-CoA-ACP transacylase (EC 2.3.1.86), encoded by WP_057801242.1 and WP_057801268.1.
- Acetyl-ACP + H+ + Malonyl-[acyl-carrier protein] -> Acyl carrier protein + Acetoacetyl-ACP + CO2 in the cytosol. Beta-ketoacyl-ACP synthase (EC 2.3.1.86), encoded by WP_057801239.1 or WP_057801244.1 or WP_057803871.1.
- Acyl carrier protein + Acetyl-CoA <-> Acetyl-ACP + CoA in the cytosol. Acetyl-CoA ACP transacylase (EC 2.3.1.86), encoded by WP_057801239.1 or WP_057801244.1 or WP_057803871.1 or (WP_057801244.1 and WP_057801268.1).
- Acetyl-CoA + H+ + Malonyl-[acyl-carrier protein] -> Acetoacetyl-ACP + CO2 + CoA in the cytosol. Beta-ketoacyl-ACP synthase (2) (EC 2.3.1.180), encoded by WP_057801239.1 or WP_057801244.1 or WP_057803871.1.
- H+ + Malonyl-[acyl-carrier protein] -> Acetyl-ACP + CO2 in the cytosol. Malonyl-ACP decarboxylase (EC 4.1.1.87), encoded by WP_057801239.1 or WP_057801244.1 or WP_057803871.1.
- FAD + Octanoyl-CoA (n-C8:0CoA) <-> FADH2 + Trans-Oct-2-enoyl-CoA in the cytosol. Acyl-CoA dehydrogenase (octanoyl-CoA) (EC 1.3.99.3), no gene assigned.
- (S)-3-Hydroxyoctanoyl-CoA <-> H2O + Trans-Oct-2-enoyl-CoA in the cytosol. 3-hydroxyacyl-CoA dehydratase (3-hydroxyoctanoyl-CoA) (EC 4.2.1.74), encoded by WP_057803361.1.
- FAD + Tetradecanoyl-CoA (n-C14:0CoA) <-> FADH2 + Trans-Tetradec-2-enoyl-CoA in the cytosol. Acyl-CoA dehydrogenase (tetradecanoyl-CoA) (EC 1.3.99.3), no gene assigned.
- Tetradecenoyl-CoA (n-C14:1CoA) <-> Trans-Tetradec-2-enoyl-CoA in the cytosol. 3-cis-2-trans-enoyl-CoA isomerase (EC 5.3.3.8), encoded by WP_057803361.1.
- (S)-3-Hydroxytetradecanoyl-CoA <-> H2O + Trans-Tetradec-2-enoyl-CoA in the cytosol. 3-hydroxyacyl-CoA dehydratase (3-hydroxytetradecanoyl-CoA) (EC 4.2.1.74), encoded by WP_057803361.1.
- Octadecenoyl-CoA (n-C18:1CoA) <-> Trans-Octadec-2-enoyl-CoA in the cytosol. 3-cis-2-trans-enoyl-CoA isomerase (EC 5.3.3.8), encoded by WP_057803361.1.
- (S)-3-Hydroxyoctadecanoyl-CoA <-> H2O + Trans-Octadec-2-enoyl-CoA in the cytosol. 3-hydroxyacyl-CoA dehydratase (3-hydroxyoctadecanoyl-CoA) (EC 4.2.1.134), encoded by WP_057803361.1.
- (S)-3-Hydroxyhexanoyl-CoA <-> H2O + Trans-Hex-2-enoyl-CoA in the cytosol. 3-hydroxyacyl-CoA dehydratase (3-hydroxyhexanoyl-CoA) (EC 4.2.1.74), encoded by WP_057803361.1.
- (S)-3-Hydroxydecanoyl-CoA <-> Trans-Dec-2-enoyl-CoA + H2O in the cytosol. 3-hydroxyacyl-CoA dehydratase (3-hydroxydecanoyl-CoA) (EC 4.2.1.74), encoded by WP_057803361.1.
- 3-Oxotetradecanoyl-CoA + H+ + NADH <-> (S)-3-Hydroxytetradecanoyl-CoA + NAD+ in the cytosol. 3-hydroxyacyl-CoA dehydrogenase (3-oxotetradecanoyl-CoA) (EC 1.1.1.35), no gene assigned.
- 3-Oxooctadecanoyl-CoA + H+ + NADH <-> (S)-3-Hydroxyoctadecanoyl-CoA + NAD+ in the cytosol. 3-hydroxyacyl-CoA dehydrogenase (3-oxooctadecanoyl-CoA), peroxisomal (EC 1.1.1.35), no gene assigned.